Organism: Jiulongibacter sediminis. Proteins placed by automatic annotation (unreviewed entries).

Sub-pathway: L-cysteine from L-serine
Step 2 of 2: cysteine synthase (EC 2.5.1.47). Genes: cysM (AFM12_14955, A0A0P7BPB5)
  O-acetyl-L-serine + hydrogen sulfide = L-cysteine + acetate [RHEA:14829]

Pathway: L-cysteine biosynthesis (amino-acid biosynthesis) in Jiulongibacter sediminis.
